# Lipid metabolism > glycerolipid metabolism > phosphatidylethanolamine biosynthesis > CDP-ethanolamine pathway > aminoalcohol phosphotransferase

Organism: Glycine max
Source: MapMan bin assignment (MapMan store resource 533)

Genes assigned to this bin (2):
- LOC100782910 (choline/ethanolaminephosphotransferase 1)
- AAPT1 (aminoalcoholphosphotransferase)

Identifier: 5.2.4.1.4
Parent bin: Lipid metabolism > glycerolipid metabolism > phosphatidylethanolamine biosynthesis > CDP-ethanolamine pathway
